Pathway: Oxidative phosphorylation - Syntrophothermus lipocalidus
KEGG pathway slp00190
Organism: Syntrophothermus lipocalidus (Prokaryotes > Bacteria > Clostridia > Syntrophothermus)
The steps and any description are KEGG's general ones. This genome's genes are matched to them by orthology.
Class: Metabolism > Energy metabolism

[Reactions]
Ubiquinone + NADH + H+ => Ubiquinol + NAD+. Ubiquinone + NADH + H+ + 4 H+ <=> Ubiquinol + NAD+ + 4 H+ (R11945, EC 7.1.1.2). Catalysed by NADH-quinone oxidoreductase subunit A: Slip_0249; NADH-quinone oxidoreductase subunit B: Slip_0250; NADH-quinone oxidoreductase subunit C: Slip_0251; NADH-quinone oxidoreductase subunit D: Slip_0252; NADH-quinone oxidoreductase subunit E: Slip_0123, Slip_2099; NADH-quinone oxidoreductase subunit H: Slip_0253; NADH-quinone oxidoreductase subunit I: Slip_0254; NADH-quinone oxidoreductase subunit K: Slip_0256; NADH-quinone oxidoreductase subunit L: Slip_0257; NADH-quinone oxidoreductase subunit M: Slip_0258; NADH-quinone oxidoreductase subunit N: Slip_0259; NAD(P)H-quinone oxidoreductase subunit 6: Slip_0255.

[Other genes on the map]
Slip_2284: ATP synthase F1, alpha subunit [K02111; EC 7.1.2.2, 7.2.2.1]
Slip_2282: ATP synthase F1, beta subunit [K02112; EC 7.1.2.2, 7.2.2.1]
Slip_2283: ATP synthase F1, gamma subunit [K02115]
Slip_2285: ATP synthase F1, delta subunit [K02113]
Slip_2281: ATP synthase F1, epsilon subunit [K02114]
Slip_2288: ATP synthase F0, A subunit [K02108]
Slip_2286: ATP synthase F0, B subunit [K02109]
Slip_2287: ATP synthase F0, C subunit [K02110]
Slip_1094: CBS domain containing protein [K15986; EC 3.6.1.1]

[Modules complete in this genome]
F-type ATPase, prokaryotes and chloroplasts (M00157)
